Organism: Salipiger bermudensis HTCC2601. Proteins placed by automatic annotation (unreviewed entries).

Sub-pathway: glutathione from L-cysteine and L-glutamate
Step 2 of 2: glutathione synthase (EC 6.3.2.3). Genes: gshB (R2601_09962, Q0FQ75)
  gamma-L-glutamyl-L-cysteine + glycine + ATP = glutathione + ADP + phosphate + H(+) [RHEA:13557]

Pathway: glutathione biosynthesis (sulfur metabolism) in Salipiger bermudensis HTCC2601.
